MapMan bin: Protein homeostasis > ubiquitin-proteasome system > 26S proteasome > 19S regulatory particle > non-ATPase components > regulatory component RPN10
Species: Beta vulgaris
Database: MapMan bin assignment (PLAZA 5.0)
Identifier: 19.2.5.2.2.9
Parent bin: Protein homeostasis > ubiquitin-proteasome system > 26S proteasome > 19S regulatory particle > non-ATPase components

Genes assigned to this bin (1):
- EL10Ac6g15490
